PRDM15: predicted functional interactions
Reactome functional interaction network. Organism: Homo sapiens.

PRDM15 has a predicted functional interaction (classifier score) with ABT1 (0.91), GLI4 (0.92), ZBTB38 (0.90), ZBTB47 (0.91), ZNF248 (0.90), ZNF25 (0.90), ZNF48 (0.91), ZNF490 (0.93).